Pyrimidine degradation in Pontibrevibacter nitratireducens ALG8

Genome GCF_011290545.1 (Alphaproteobacteria); 6 of 7 orthologous groups present.

- SsuD, Pyrimidine monooxygenase RutA (COG2141; EC 1.14.99.46): G8E03_RS03930 (WP_166188896.1, 334 aa)
- PncA, Ureidoacrylate amidohydrolase (COG1335; EC 3.5.1.110): G8E03_RS14655 (WP_166193553.1, 186 aa)
- RidA, Enamine deaminase RidA (COG0251; EC 3.5.99.10): G8E03_RS00445 (WP_166187370.1, 150 aa), G8E03_RS08985 (WP_166190834.1, 133 aa)
- NfnB, Malonic semialdehyde reductase (COG0778; EC 1.1.1.298): G8E03_RS01865 (WP_166187977.1, 221 aa), G8E03_RS05395 (WP_166189496.1, 209 aa), G8E03_RS14065 (WP_166193233.1, 193 aa)
- YdfG, 3-hydroxy acid dehydrogenase (COG4221; 1.1.1.298;EC 1.1.1.381): G8E03_RS03550 (WP_166188746.1, 266 aa), G8E03_RS11670 (WP_166192022.1, 223 aa), G8E03_RS13465 (WP_166192905.1, 224 aa)
- RutF, NADH-flavin reductase (COG1853; EC 1.5.1.42): G8E03_RS01510 (WP_166187832.1, 158 aa), G8E03_RS02050 (WP_166188085.1, 202 aa)
Not found in this genome: UraA (COG2233)
